Organism: Eubacterium aggregans. Proteins placed by automatic annotation (unreviewed entries).

Other members. Genes: SAMN04515656_1064 (A0A1H3ZJ26)

Pathway: protein glycosylation (protein modification) in Eubacterium aggregans.
